Adenosylcobalamin biosynthesis in Methylobacterium radiodurans

Class: Cofactor biosynthesis. Proteins placed by automatic annotation (unreviewed entries).

Sub-pathway: cob(II)yrinate a,c-diamide from precorrin-2 (aerobic route)
Step 9 of 10: hydrogenobyrinic acid a,c-diamide synthase (glutamine-hydrolyzing) (EC 6.3.5.9). Genes: cobB (DK427_20935, A0A2U8VXA2)
  hydrogenobyrinate + 2 L-glutamine + 2 ATP + 2 H2O = hydrogenobyrinate a,c-diamide + 2 L-glutamate + 2 ADP + 2 phosphate + 2 H(+) [RHEA:12544]

Sub-pathway: adenosylcobalamin from cob(II)yrinate a,c-diamide
Step 2 of 7: corrinoid adenosyltransferase (EC 2.5.1.17). Genes: DK427_11755 (A0A2U8VRG7), cobO (DK427_20850, A0A2U8VXL9)
  2 cob(II)alamin + reduced [electron-transfer flavoprotein] + 2 ATP = 2 adenosylcob(III)alamin + 2 triphosphate + oxidized [electron-transfer flavoprotein] + 3 H(+) [RHEA:28671]
  2 cob(II)yrinate a,c diamide + reduced [electron-transfer flavoprotein] + 2 ATP = 2 adenosylcob(III)yrinate a,c-diamide + 2 triphosphate + oxidized [electron-transfer flavoprotein] + 3 H(+) [RHEA:11528]
Step 5 of 7: adenosylcobinamide-phosphate guanylyltransferase (EC 2.7.7.62); adenosylcobinamide kinase (EC 2.7.1.156). Genes: DK427_20855 (A0A2U8VVS5)
  adenosylcob(III)inamide phosphate + GTP + H(+) = adenosylcob(III)inamide-GDP + diphosphate [RHEA:22712]
  adenosylcob(III)inamide + ATP = adenosylcob(III)inamide phosphate + ADP + H(+) [RHEA:15769]
  adenosylcob(III)inamide + GTP = adenosylcob(III)inamide phosphate + GDP + H(+) [RHEA:15765]
Step 7 of 7: adenosylcobinamide-GDP ribazoletransferase (EC 2.7.8.26). Genes: cobS (DK427_12140, A0A2U8VRV7)
  alpha-ribazole + adenosylcob(III)inamide-GDP = adenosylcob(III)alamin + GMP + H(+) [RHEA:16049]
  alpha-ribazole 5'-phosphate + adenosylcob(III)inamide-GDP = adenosylcob(III)alamin 5'-phosphate + GMP + H(+) [RHEA:23560]

Not placed at a step:
Member: threonine-phosphate decarboxylase (EC 4.1.1.81). Genes: DK427_20820 (A0A2U8W0I0)
  O-phospho-L-threonine + H(+) = (R)-1-aminopropan-2-yl phosphate + CO2 [RHEA:11492]
Other members. Genes: DK427_20920 (A0A2U8VVN9), DK427_20895 (A0A2U8VVU3), DK427_20915 (A0A2U8VWP6), cobM (DK427_20930, A0A2U8VX56), cobJ (DK427_20905, A0A2U8VXM3), cobQ (DK427_20845, A0A2U8VZA2), DK427_20900 (A0A2U8VZA6), cobD (DK427_20825, A0A2U8W112)
